MapMan bin: RNA processing > RNA modification > adenosine deamination > tRNA adenosine deaminase (TAD1)
Species: Marchantia polymorpha
Database: MapMan bin assignment (PLAZA 5.0)
Identifier: 16.5.1.1
Parent bin: RNA processing > RNA modification > adenosine deamination

Genes assigned to this bin (1):
- Mapoly0023s0060
